L-ascorbate biosynthesis in Micromonospora sediminicola

Class: Cofactor biosynthesis. Proteins placed by automatic annotation (unreviewed entries).

Other members. Genes: GA0070622_3937 (A0A1A9BDE9)
